Subunit: PGK1
Organism: Homo sapiens

Predicted complexes listed under this subunit:
- PLPBP, PGK1 [hu.MAP2]
- PGK1, PGK2, PARP3 [hu.MAP3]
- PGK1, GPI, PGK2, ENO3 [hu.MAP]
- PGK1, PGK2, ENO3, TSFM [hu.MAP]
- PGK1, PGK2, HEPN1, PARP3 [hu.MAP3]
- PLPBP, PGK1, CKMT1A, CMPK1 [hu.MAP2]
- PGK1, PGK2, ENO3, TSFM, GFUS [hu.MAP]
- AKR1B10, PGK1, DNAH5, POFUT1 [hu.MAP2]
- PLPBP, PGK1, CKMT2, GART, CMPK1, TPPP3 [hu.MAP2]
- PGK1, SERPINC1, GPI, SCP2, AKR1D1, SERPINB12 [hu.MAP2]